Menaquinone biosynthesis in Desulfuromonas soudanensis WTL

Genome GCF_001278055.1 (Thermodesulfobacteriota); 6 of 12 orthologous groups present.

- MenH, 2-succinyl-6-hydroxy-2,4-cyclohexadiene-1-carboxylate synthase (COG0596; EC 4.2.99.20): DSOUD_RS00535 (WP_053549162.1, 324 aa), DSOUD_RS01790 (WP_232426527.1, 273 aa), DSOUD_RS03970 (WP_053549785.1, 234 aa), DSOUD_RS06300 (WP_053550210.1, 290 aa), DSOUD_RS06995 (WP_053550337.1, 268 aa), DSOUD_RS12945 (WP_053551405.1, 296 aa), DSOUD_RS16780 (WP_053552086.1, 264 aa), DSOUD_RS17065 (WP_198300333.1, 269 aa)
- MenE/FadK, O-succinylbenzoic acid-CoA ligase (COG0318; EC 6.2.1.26): DSOUD_RS11605 (WP_053551166.1, 554 aa), DSOUD_RS12940 (WP_053551404.1, 554 aa), DSOUD_RS16130 (WP_053551974.1, 518 aa), DSOUD_RS16165 (WP_053551981.1, 1130 aa)
- FadM, 1,4-dihydroxy-2-naphthoyl-CoA hydrolase (COG0824; EC 3.1.2.28): DSOUD_RS03830 (WP_053549757.1, 136 aa), DSOUD_RS06040 (WP_053550161.1, 153 aa), DSOUD_RS09715 (WP_053550822.1, 138 aa)
- MqnA, Chorismate dehydratase (COG1427; EC 4.2.1.151): DSOUD_RS10430 (WP_053550951.1, 273 aa)
- MtnN, Futalosine hydrolase (COG0775; EC 3.2.2.26): DSOUD_RS00110 (WP_053549085.1, 248 aa)
- MqnD, 1,4-dihydroxy-6-naphtoate synthase (COG2107; EC 4.1.-.-): DSOUD_RS00105 (WP_053549084.1, 276 aa)
Not found in this genome: MenF (COG1169), MenD (COG1165), MenC (COG1441), MenB (COG0447), MenA (COG1575), Add (COG1816)
